Organism: Rhodococcus coprophilus. Proteins placed by automatic annotation (unreviewed entries).

Sub-pathway: L-ectoine from L-aspartate 4-semialdehyde
Step 1 of 3: diaminobutyrate--2-oxoglutarate transaminase (EC 2.6.1.76). Genes: ectB (NCTC10994_01029, A0A2X4WZ81)
  L-2,4-diaminobutanoate + 2-oxoglutarate = L-aspartate 4-semialdehyde + L-glutamate [RHEA:11160]
Step 2 of 3: diaminobutyrate acetyltransferase (EC 2.3.1.178). Genes: ectA (NCTC10994_01028, A0A2X4TRJ2)
  L-2,4-diaminobutanoate + acetyl-CoA = (2S)-4-acetamido-2-aminobutanoate + CoA + H(+) [RHEA:16901]
Step 3 of 3: ectoine synthase (EC 4.2.1.108). Genes: ectC (NCTC10994_01030, A0A2X4WR98)
  (2S)-4-acetamido-2-aminobutanoate = L-ectoine + H2O [RHEA:17281]

Pathway: ectoine biosynthesis (amine and polyamine biosynthesis) in Rhodococcus coprophilus.
